# Chromatin organisation > histone chaperone activities > histone chaperone (NAP)

Organism: Tarenaya hassleriana
Source: MapMan bin assignment (PLAZA 5.0)

Genes assigned to this bin (6):
- THA.LOC104814626
- THA.LOC104820020
- THA.LOC104811747
- THA.LOC104815644
- THA.LOC104813492
- THA.LOC104803970

Identifier: 12.2.6
Parent bin: Chromatin organisation > histone chaperone activities
